Glyoxylate and dicarboxylate metabolism - Fomitiporia mediterranea
KEGG pathway fme00630
Organism: Fomitiporia mediterranea (Eukaryotes > Fungi > Basidiomycetes > Agaricomycetes)
The steps and any description are KEGG's general ones. This genome's genes are matched to them by orthology.
Class: Metabolism > Carbohydrate metabolism

Glyoxylate cycle (module M00012, complete in this genome)
1) Acetyl-CoA + Oxaloacetate <=> Citrate. Citrate + CoA <=> Acetyl-CoA + H2O + Oxaloacetate (R00351, EC 2.3.3.1, 2.3.3.5). Catalysed by citrate synthase: FOMMEDRAFT_117575, FOMMEDRAFT_76742; 2-methylcitrate synthase: FOMMEDRAFT_124792.
2) Citrate <=> cis-Aconitate. Citrate <=> cis-Aconitate + H2O (R01325, EC 4.2.1.3). Catalysed by aconitate hydratase: FOMMEDRAFT_119881, FOMMEDRAFT_131010.
3) cis-Aconitate <=> Isocitrate. Isocitrate <=> cis-Aconitate + H2O (R01900, EC 4.2.1.3). Catalysed by aconitate hydratase: FOMMEDRAFT_119881, FOMMEDRAFT_131010.
4) Isocitrate => Glyoxylate. Isocitrate <=> Succinate + Glyoxylate (R00479, EC 4.1.3.1). Catalysed by isocitrate/methylisocitrate lyase: FOMMEDRAFT_148888, FOMMEDRAFT_82585.
5) Acetyl-CoA + Glyoxylate <=> (S)-Malate. (S)-Malate + CoA <=> Acetyl-CoA + H2O + Glyoxylate (R00472, EC 2.3.3.9). Catalysed by malate synthase: FOMMEDRAFT_20215.
6) (S)-Malate <=> Oxaloacetate. (S)-Malate + NAD+ <=> Oxaloacetate + NADH + H+ (R00342, EC 1.1.1.37). Catalysed by malate dehydrogenase: FOMMEDRAFT_21290, FOMMEDRAFT_27236.

Photorespiration (module M00532, partly present)
1) D-Ribulose 1,5-bisphosphate => 2-Phosphoglycolate + 3-Phospho-D-glycerate. Reaction R03140. No gene is listed for this step.
2) 2-Phosphoglycolate => Glycolate. Reaction R01334. No gene is listed for this step.
3) Glycolate + Oxygen <=> Glyoxylate + Hydrogen peroxide. Reaction R00475. No gene is listed for this step.
4) Hydrogen peroxide => Oxygen. 2 Hydrogen peroxide <=> Oxygen + 2 H2O (R00009, EC 1.11.1.6). Catalysed by catalase: FOMMEDRAFT_167553, FOMMEDRAFT_74816.
5) From the product of step 3: Glyoxylate + L-Glutamate => 2-Oxoglutarate + Glycine. Glycine + 2-Oxoglutarate <=> Glyoxylate + L-Glutamate (R00372, EC 2.6.1.44). Catalysed by alanine-glyoxylate transaminase / serine-glyoxylate transaminase / serine-pyruvate transaminase: FOMMEDRAFT_16209.
  Alternative to step 5: Glyoxylate => Glycine. L-Alanine + Glyoxylate <=> Pyruvate + Glycine (R00369, EC 2.6.1.44). Catalysed by alanine-glyoxylate transaminase / serine-glyoxylate transaminase / serine-pyruvate transaminase: FOMMEDRAFT_16209.
6) Glycine => L-Serine. 5,10-Methylenetetrahydrofolate + Glycine + H2O <=> Tetrahydrofolate + L-Serine (R00945, EC 2.1.2.1). Catalysed by glycine hydroxymethyltransferase: FOMMEDRAFT_152857.
7) L-Serine + Glyoxylate <=> Hydroxypyruvate + Glycine (R00588, EC 2.6.1.45). Catalysed by alanine-glyoxylate transaminase / serine-glyoxylate transaminase / serine-pyruvate transaminase: FOMMEDRAFT_16209.
8) Hydroxypyruvate => D-Glycerate. D-Glycerate + NAD+ <=> Hydroxypyruvate + NADH + H+ (R01388, EC 1.1.1.26, 1.1.1.81). Catalysed by glyoxylate reductase: FOMMEDRAFT_25295; glyoxylate/hydroxypyruvate reductase: FOMMEDRAFT_92415. Alternatively: D-Glycerate + NADP+ <=> Hydroxypyruvate + NADPH + H+ (R01392, EC 1.1.1.79, 1.1.1.81). Catalysed by glyoxylate/hydroxypyruvate reductase: FOMMEDRAFT_92415.
9) D-Glycerate => 3-Phospho-D-glycerate. ATP + D-Glycerate <=> ADP + 3-Phospho-D-glycerate (R01514, EC 2.7.1.31). Catalysed by D-glycerate 3-kinase: FOMMEDRAFT_101486.
10) From the product of step 7: Glycine => Ammonia. Glycine + Tetrahydrofolate + NAD+ <=> 5,10-Methylenetetrahydrofolate + Ammonia + CO2 + NADH + H+ (R01221, EC 1.4.1.27). Catalysed by glycine cleavage system P protein (glycine dehydrogenase): FOMMEDRAFT_96005; dihydrolipoyl dehydrogenase: FOMMEDRAFT_120573; glycine cleavage system T protein (aminomethyltransferase): FOMMEDRAFT_92846; glycine cleavage system H protein: FOMMEDRAFT_19206.

Further reactions
  Acetyl-CoA => Acetoacetyl-CoA. 2 Acetyl-CoA <=> CoA + Acetoacetyl-CoA (R00238, EC 2.3.1.9). Catalysed by acetyl-CoA C-acetyltransferase: FOMMEDRAFT_126181.
  Formate <=> CO2. Formate + NAD+ <=> H+ + CO2 + NADH (R00519, EC 1.17.1.9). Catalysed by formate dehydrogenase: FOMMEDRAFT_28525.
  Glycolate <=> Glyoxylate. Glycolate + NADP+ <=> Glyoxylate + NADPH + H+ (R00465, EC 1.1.1.79). Catalysed by glyoxylate/hydroxypyruvate reductase: FOMMEDRAFT_92415.
  Glycolate <=> Glyoxylate. Glycolate + NAD+ <=> Glyoxylate + NADH + H+ (R00717, EC 1.1.1.26). Catalysed by glyoxylate reductase: FOMMEDRAFT_25295.
  L-Glutamate => L-Glutamine. ATP + L-Glutamate + Ammonia <=> ADP + Orthophosphate + L-Glutamine (R00253, EC 6.3.1.2). Catalysed by glutamine synthetase: FOMMEDRAFT_104161, FOMMEDRAFT_21555.
  Acetate => Acetyl-CoA. ATP + Acetate + CoA <=> AMP + Diphosphate + Acetyl-CoA (R00235, EC 6.2.1.1). Catalysed by acetyl-CoA synthetase: FOMMEDRAFT_20597.
  4-Hydroxy-2-oxoglutarate <=> Pyruvate + Glyoxylate (R00470, EC 4.1.3.16). Catalysed by 4-hydroxy-2-oxoglutarate aldolase: FOMMEDRAFT_131642.
  N-Formylderivatives => Formate. Formamide + H2O <=> Formate + Ammonia (R00524, EC 3.5.1.49). Catalysed by formamidase: FOMMEDRAFT_75916.

Other genes on the map
  FOMMEDRAFT_106841: hypothetical protein

Modules complete in this genome
  Glyoxylate cycle (M00012)
  Glycine cleavage system (M00621)
